3-deoxy-D-manno-octulosonate biosynthesis in Flavobacterium cellulosilyticum

Class: Carbohydrate biosynthesis. Proteins placed by automatic annotation (unreviewed entries).

Sub-pathway: 3-deoxy-D-manno-octulosonate from D-ribulose 5-phosphate
Step 2 of 3: 3-deoxy-8-phosphooctulonate synthase (EC 2.5.1.55). Genes: E0F76_06195 (A0A4R5CMF5)
  D-arabinose 5-phosphate + phosphoenolpyruvate + H2O = 3-deoxy-alpha-D-manno-2-octulosonate-8-phosphate + phosphate [RHEA:14053]
